MapMan bin: DNA damage response > DNA-protein crosslink (DPC) repair > tyrosyl-DNA phosphodiesterase (TDP1)
Species: Eragrostis curvula
Database: MapMan bin assignment (PLAZA 5.0)
Identifier: 14.10.1
Parent bin: DNA damage response > DNA-protein crosslink (DPC) repair

Genes assigned to this bin (2):
- EJB05_12171
- EJB05_11995
